One CAZy family.
Mechanism: Retaining e
Clan: GH-A
3D Structure Status: ( β / α ) 8 barrel
Catalytic Nucleophile/Base: Glu (experimental)
Catalytic Proton Donor: Glu (experimental)

Activities (name, then the residues and bonds around the reacting bond, then the reactant):
EC 3.2.1.4: cellulose endo-b-1,4-glucosidase bDGlcp 1,4 bDGlcp 1,4 bDGlcp 1,4 bDGlcp H2O
EC 3.2.1.74: cellulose exo-b-1,4-glucosidase [bDGlcp 1,4 bDGlcp 1,4 bDGlcp H2O
Characterized enzymes:
cellodextrinase A (CedA;Fisuc_1584;FSU_2070) (Cel5C), EC 3.2.1.74 - Fibrobacter succinogenes subsp. succinogenes S85; GenBank AAA50210.1; UniProt A0ABN3YUE4, C9RRJ3, D9SBT4, Q59441
cellodextrinase (UmCel5M), EC 3.2.1.74 - uncultured bacterium; GenBank ABE60715.1; UniProt Q1PDD7
β-1,4-glucanase (4348JG28_001), EC 3.2.1.4 - uncultured bacterium; GenBank ABW39345.1; UniProt A9LDT9
β-1,4-glucanase (4348JG48_005), EC 3.2.1.4 - uncultured bacterium; GenBank ABW39351.1; UniProt A9LDU5
endo-β-1,4-glucanase (SARM_0085 / 0_04975 / TW-16), EC 3.2.1.4 - uncultured organism; GenBank ADX05752.1; UniProt E9NSQ7
endo-β-1,4-glucanase(SARM_0066 / 2698429_129360 / TW-22), EC 3.2.1.4 - uncultured organism; GenBank ADX05737.1; UniProt E9NSP2

The entry described above is Glycoside Hydrolase family GH5_52.